LPS core biosynthesis in Legionella waltersii

Class: Bacterial outer membrane biogenesis. Proteins placed by automatic annotation (unreviewed entries).

Member: lipid IVA 3-deoxy-D-manno-octulosonic acid transferase (EC 2.4.99.12). Genes: Lwal_1187 (A0A0W1AGK4)
  lipid IVA (E. coli) + CMP-3-deoxy-beta-D-manno-octulosonate = alpha-Kdo-(2->6)-lipid IVA (E. coli) + CMP + H(+) [RHEA:28066]
